Malonyl-CoA biosynthesis in Telmatospirillum siberiense

Class: Lipid metabolism. Proteins placed by automatic annotation (unreviewed entries).

Sub-pathway: malonyl-CoA from acetyl-CoA
Step 1 of 1: biotin carboxylase (EC 6.3.4.14). Genes: accC (CWS72_09710, A0A2N3PWS3)
  N(6)-biotinyl-L-lysyl-[protein] + hydrogencarbonate + ATP = N(6)-carboxybiotinyl-L-lysyl-[protein] + ADP + phosphate + H(+) [RHEA:13501]
Step 1 of 1: acetyl-CoA carboxytransferase (EC 2.1.3.15). Genes: accA (CWS72_20035, A0A2N3PQU6), accD (CWS72_16210, A0A2N3PSQ8)
  N(6)-carboxybiotinyl-L-lysyl-[protein] + acetyl-CoA = N(6)-biotinyl-L-lysyl-[protein] + malonyl-CoA [RHEA:54728]

Not placed at a step:
Member: propionyl-CoA carboxylase (EC 6.4.1.3). Genes: accC (CWS72_24690, A0A2N3PNB3)
  propanoyl-CoA + hydrogencarbonate + ATP = (S)-methylmalonyl-CoA + ADP + phosphate + H(+) [RHEA:23720]
